Styrene degradation - Helicobacter bizzozeronii
KEGG pathway hbi00643
Organism: Helicobacter bizzozeronii (Prokaryotes > Bacteria > Campylobacterota > Helicobacter)
Derived from the reference map by orthology, which does not show that the pathway is active here.
Class: Metabolism > Xenobiotics biodegradation and metabolism

[Reactions]
- Acrylamide => Acrylic acid. Acrylic acid + Ammonia <=> Acrylamide + H2O (R05551, EC 3.5.1.4). Catalysed by amidase: HBZC1_15800.
- 2-Phenylacetamide => Phenylacetic acid. 2-Phenylacetamide + H2O <=> Phenylacetic acid + Ammonia (R02540, EC 3.5.1.4). Catalysed by amidase: HBZC1_15800.
